One subsystem of Lactobacillus sunkii strain CG_D (Tjmoutinho/Lactobacillus), a genome-scale metabolic model of Lentilactobacillus sunkii: 3 reactions and 3 genes.
The model file names no subsystems; reactions are grouped by the subsystem or pathway that their identifiers have in BiGG, VMH, KEGG or MetaCyc, so a group may be only a fragment of its pathway.

reaction | equation | compartment | EC | gene rule | PMID
ATP:riboflavin 5'-phosphotransferase | ATP + Riboflavin ⇌ ADP + FMN + H+ | cytosol | 2.7.1.26 | (481719_._3_._peg_._1039 or 481719_._3_._peg_._1305) and (481719_._3_._peg_._1039 or 481719_._3_._peg_._1305) | -
ATP:FMN adenylyltransferase | ATP + FMN → PPi + FAD | cytosol | 2.7.7.2 | (481719_._3_._peg_._1039 or 481719_._3_._peg_._1305) and (481719_._3_._peg_._1039 or 481719_._3_._peg_._1305) | -
2,5-Diamino-6-hydroxy-4-(5-phosphoribosylamino)-pyrimidine 2-aminohydrolase | H2O + H+ + 2,5-Diamino-6-(5'-phosphoribosylamino)-4-pyrimidineone → NH3 + 5-Amino-6--5-phosphoribosylaminouracil | cytosol | 3.5.4.26 | 481719_._3_._peg_._1043 | -

Genes: 481719_._3_._peg_._1039, 481719_._3_._peg_._1305, 481719_._3_._peg_._1043

Subsystem: Riboflavin metabolism